Redox homeostasis > enzymatic reactive oxygen scavenging > glutathione peroxidase
Oryza alta, MapMan bin assignment (PLAZA 5.0)

Identifier: 10.2.3
Parent bin: Redox homeostasis > enzymatic reactive oxygen scavenging

Genes assigned to this bin (12):
- GWHGAZTO063413
- GWHGAZTO080507
- GWHGAZTO046147
- GWHGAZTO037259
- GWHGAZTO032192
- GWHGAZTO074279
- GWHGAZTO024111
- GWHGAZTO030843
- GWHGAZTO086102
- GWHGAZTO071604
- GWHGAZTO019942
- GWHGAZTO046148
